# evm_27.TU.AmTr_v1.0_scaffold00081.79 targets

Organism: Amborella trichopoda
Source: PlantRegMap
Method: promoter scan with the factor's binding motif, no further support

Genes with the motif in their promoter (224):
evm_27.TU.AmTr_v1.0_scaffold00032.124, evm_27.TU.AmTr_v1.0_scaffold00002.371, evm_27.TU.AmTr_v1.0_scaffold00017.291, evm_27.TU.AmTr_v1.0_scaffold00007.199, evm_27.TU.AmTr_v1.0_scaffold00001.368, evm_27.TU.AmTr_v1.0_scaffold00036.98, evm_27.TU.AmTr_v1.0_scaffold00182.5, evm_27.TU.AmTr_v1.0_scaffold00017.103, evm_27.TU.AmTr_v1.0_scaffold00067.181, evm_27.TU.AmTr_v1.0_scaffold00161.4, evm_27.TU.AmTr_v1.0_scaffold00095.50, evm_27.TU.AmTr_v1.0_scaffold00016.202, evm_27.TU.AmTr_v1.0_scaffold00024.79, evm_27.TU.AmTr_v1.0_scaffold00047.56, evm_27.TU.AmTr_v1.0_scaffold00057.171, evm_27.TU.AmTr_v1.0_scaffold00015.84, evm_27.TU.AmTr_v1.0_scaffold00019.360, evm_27.TU.AmTr_v1.0_scaffold00023.20, evm_27.TU.AmTr_v1.0_scaffold05592.2, evm_27.TU.AmTr_v1.0_scaffold00138.7, evm_27.TU.AmTr_v1.0_scaffold00154.3, evm_27.TU.AmTr_v1.0_scaffold00104.62, evm_27.TU.AmTr_v1.0_scaffold00158.10, evm_27.TU.AmTr_v1.0_scaffold00008.190, evm_27.TU.AmTr_v1.0_scaffold00030.123,
evm_27.TU.AmTr_v1.0_scaffold00063.37, evm_27.TU.AmTr_v1.0_scaffold00045.168, evm_27.TU.AmTr_v1.0_scaffold00168.9, evm_27.TU.AmTr_v1.0_scaffold00050.104, evm_27.TU.AmTr_v1.0_scaffold00017.58, evm_27.TU.AmTr_v1.0_scaffold00045.126, evm_27.TU.AmTr_v1.0_scaffold00030.111, evm_27.TU.AmTr_v1.0_scaffold00003.101, evm_27.TU.AmTr_v1.0_scaffold00004.71, evm_27.TU.AmTr_v1.0_scaffold00016.88, evm_27.TU.AmTr_v1.0_scaffold00081.26, evm_27.TU.AmTr_v1.0_scaffold00025.135, evm_27.TU.AmTr_v1.0_scaffold00009.310, evm_27.TU.AmTr_v1.0_scaffold00132.22, evm_27.TU.AmTr_v1.0_scaffold00024.100, evm_27.TU.AmTr_v1.0_scaffold00148.66, evm_27.TU.AmTr_v1.0_scaffold00011.142, evm_27.TU.AmTr_v1.0_scaffold00109.53, evm_27.TU.AmTr_v1.0_scaffold00144.22, evm_27.TU.AmTr_v1.0_scaffold00107.47, evm_27.TU.AmTr_v1.0_scaffold00062.165, evm_27.TU.AmTr_v1.0_scaffold00069.106, evm_27.TU.AmTr_v1.0_scaffold00080.72, evm_27.TU.AmTr_v1.0_scaffold00177.21, evm_27.TU.AmTr_v1.0_scaffold00033.3,
evm_27.TU.AmTr_v1.0_scaffold00034.58, evm_27.TU.AmTr_v1.0_scaffold00033.34, evm_27.TU.AmTr_v1.0_scaffold00176.32, evm_27.TU.AmTr_v1.0_scaffold00013.11, evm_27.TU.AmTr_v1.0_scaffold00040.107, evm_27.TU.AmTr_v1.0_scaffold00015.24, evm_27.TU.AmTr_v1.0_scaffold00043.52, evm_27.TU.AmTr_v1.0_scaffold00085.57, evm_27.TU.AmTr_v1.0_scaffold00043.50, evm_27.TU.AmTr_v1.0_scaffold00017.142, evm_27.TU.AmTr_v1.0_scaffold00007.362, evm_27.TU.AmTr_v1.0_scaffold00116.48, evm_27.TU.AmTr_v1.0_scaffold00016.163, evm_27.TU.AmTr_v1.0_scaffold00021.175, evm_27.TU.AmTr_v1.0_scaffold00003.300, evm_27.TU.AmTr_v1.0_scaffold00053.138, evm_27.TU.AmTr_v1.0_scaffold00080.73, evm_27.TU.AmTr_v1.0_scaffold00134.17, evm_27.TU.AmTr_v1.0_scaffold00027.17, evm_27.TU.AmTr_v1.0_scaffold02389.1, evm_27.TU.AmTr_v1.0_scaffold00067.166, evm_27.TU.AmTr_v1.0_scaffold00056.135, evm_27.TU.AmTr_v1.0_scaffold00077.38, evm_27.TU.AmTr_v1.0_scaffold00024.114, evm_27.TU.AmTr_v1.0_scaffold00074.9,
evm_27.TU.AmTr_v1.0_scaffold00057.139, evm_27.TU.AmTr_v1.0_scaffold00093.29, evm_27.TU.AmTr_v1.0_scaffold00119.12, evm_27.TU.AmTr_v1.0_scaffold00165.49, evm_27.TU.AmTr_v1.0_scaffold00120.53, evm_27.TU.AmTr_v1.0_scaffold00068.105, evm_27.TU.AmTr_v1.0_scaffold00012.43, evm_27.TU.AmTr_v1.0_scaffold00006.77, evm_27.TU.AmTr_v1.0_scaffold00021.43, evm_27.TU.AmTr_v1.0_scaffold00015.105, evm_27.TU.AmTr_v1.0_scaffold00001.201, evm_27.TU.AmTr_v1.0_scaffold00021.213, evm_27.TU.AmTr_v1.0_scaffold00066.119, evm_27.TU.AmTr_v1.0_scaffold00010.171, evm_27.TU.AmTr_v1.0_scaffold00072.71, evm_27.TU.AmTr_v1.0_scaffold00101.72, evm_27.TU.AmTr_v1.0_scaffold00316.1, evm_27.TU.AmTr_v1.0_scaffold00017.139, evm_27.TU.AmTr_v1.0_scaffold00047.15, evm_27.TU.AmTr_v1.0_scaffold00112.14, evm_27.TU.AmTr_v1.0_scaffold00106.49, evm_27.TU.AmTr_v1.0_scaffold00004.33, evm_27.TU.AmTr_v1.0_scaffold00106.2, evm_27.TU.AmTr_v1.0_scaffold00018.17, evm_27.TU.AmTr_v1.0_scaffold00008.196,
evm_27.TU.AmTr_v1.0_scaffold00070.85, evm_27.TU.AmTr_v1.0_scaffold00007.332, evm_27.TU.AmTr_v1.0_scaffold00062.192, evm_27.TU.AmTr_v1.0_scaffold00003.134, evm_27.TU.AmTr_v1.0_scaffold00112.2, evm_27.TU.AmTr_v1.0_scaffold00017.146, evm_27.TU.AmTr_v1.0_scaffold00030.48, evm_27.TU.AmTr_v1.0_scaffold00030.135, evm_27.TU.AmTr_v1.0_scaffold00012.133, evm_27.TU.AmTr_v1.0_scaffold00070.86, evm_27.TU.AmTr_v1.0_scaffold00057.106, evm_27.TU.AmTr_v1.0_scaffold00062.157, evm_27.TU.AmTr_v1.0_scaffold00012.94, evm_27.TU.AmTr_v1.0_scaffold00136.14, evm_27.TU.AmTr_v1.0_scaffold00129.95, evm_27.TU.AmTr_v1.0_scaffold00121.19, evm_27.TU.AmTr_v1.0_scaffold00005.254, evm_27.TU.AmTr_v1.0_scaffold00131.21, evm_27.TU.AmTr_v1.0_scaffold00088.122, evm_27.TU.AmTr_v1.0_scaffold00098.15, evm_27.TU.AmTr_v1.0_scaffold00013.122, evm_27.TU.AmTr_v1.0_scaffold00002.422, evm_27.TU.AmTr_v1.0_scaffold00060.73, evm_27.TU.AmTr_v1.0_scaffold00133.16, evm_27.TU.AmTr_v1.0_scaffold00067.191,
evm_27.TU.AmTr_v1.0_scaffold00174.20, evm_27.TU.AmTr_v1.0_scaffold00009.428, evm_27.TU.AmTr_v1.0_scaffold00109.109, evm_27.TU.AmTr_v1.0_scaffold00117.51, evm_27.TU.AmTr_v1.0_scaffold00119.78, evm_27.TU.AmTr_v1.0_scaffold00044.196, evm_27.TU.AmTr_v1.0_scaffold00078.53, evm_27.TU.AmTr_v1.0_scaffold00006.224, evm_27.TU.AmTr_v1.0_scaffold00066.145, evm_27.TU.AmTr_v1.0_scaffold00019.118, evm_27.TU.AmTr_v1.0_scaffold00218.3, evm_27.TU.AmTr_v1.0_scaffold00062.14, evm_27.TU.AmTr_v1.0_scaffold00024.78, evm_27.TU.AmTr_v1.0_scaffold00067.142, evm_27.TU.AmTr_v1.0_scaffold00010.361, evm_27.TU.AmTr_v1.0_scaffold00004.22, evm_27.TU.AmTr_v1.0_scaffold00072.2, evm_27.TU.AmTr_v1.0_scaffold00097.43, evm_27.TU.AmTr_v1.0_scaffold00095.56, evm_27.TU.AmTr_v1.0_scaffold00091.62, evm_27.TU.AmTr_v1.0_scaffold00017.138, evm_27.TU.AmTr_v1.0_scaffold00012.312, evm_27.TU.AmTr_v1.0_scaffold00001.438, evm_27.TU.AmTr_v1.0_scaffold00113.15, evm_27.TU.AmTr_v1.0_scaffold00070.64,
evm_27.TU.AmTr_v1.0_scaffold00268.4, evm_27.TU.AmTr_v1.0_scaffold00045.325, evm_27.TU.AmTr_v1.0_scaffold00033.251, evm_27.TU.AmTr_v1.0_scaffold00045.338, evm_27.TU.AmTr_v1.0_scaffold00001.510, evm_27.TU.AmTr_v1.0_scaffold00062.222, evm_27.TU.AmTr_v1.0_scaffold00001.556, evm_27.TU.AmTr_v1.0_scaffold00060.98, evm_27.TU.AmTr_v1.0_scaffold00027.108, evm_27.TU.AmTr_v1.0_scaffold00044.170, evm_27.TU.AmTr_v1.0_scaffold00014.4, evm_27.TU.AmTr_v1.0_scaffold00104.4, evm_27.TU.AmTr_v1.0_scaffold00067.192, evm_27.TU.AmTr_v1.0_scaffold00021.293, evm_27.TU.AmTr_v1.0_scaffold00060.138, evm_27.TU.AmTr_v1.0_scaffold00067.164, evm_27.TU.AmTr_v1.0_scaffold00171.36, evm_27.TU.AmTr_v1.0_scaffold00020.103, evm_27.TU.AmTr_v1.0_scaffold00001.490, evm_27.TU.AmTr_v1.0_scaffold00040.40, evm_27.TU.AmTr_v1.0_scaffold00055.2, evm_27.TU.AmTr_v1.0_scaffold00010.141, evm_27.TU.AmTr_v1.0_scaffold00003.126, evm_27.TU.AmTr_v1.0_scaffold00077.84, evm_27.TU.AmTr_v1.0_scaffold00024.324,
evm_27.TU.AmTr_v1.0_scaffold00018.43, evm_27.TU.AmTr_v1.0_scaffold00001.405, evm_27.TU.AmTr_v1.0_scaffold00007.366, evm_27.TU.AmTr_v1.0_scaffold00040.194, evm_27.TU.AmTr_v1.0_scaffold00007.375, evm_27.TU.AmTr_v1.0_scaffold00060.101, evm_27.TU.AmTr_v1.0_scaffold00022.194, evm_27.TU.AmTr_v1.0_scaffold00148.36, evm_27.TU.AmTr_v1.0_scaffold00119.33, evm_27.TU.AmTr_v1.0_scaffold00129.88, evm_27.TU.AmTr_v1.0_scaffold00010.496, evm_27.TU.AmTr_v1.0_scaffold00069.145, evm_27.TU.AmTr_v1.0_scaffold00078.45, evm_27.TU.AmTr_v1.0_scaffold00012.62, evm_27.TU.AmTr_v1.0_scaffold00032.192, evm_27.TU.AmTr_v1.0_scaffold00040.119, evm_27.TU.AmTr_v1.0_scaffold00011.28, evm_27.TU.AmTr_v1.0_scaffold00124.10, evm_27.TU.AmTr_v1.0_scaffold00012.301, evm_27.TU.AmTr_v1.0_scaffold00022.285, evm_27.TU.AmTr_v1.0_scaffold00022.193, evm_27.TU.AmTr_v1.0_scaffold00103.115, evm_27.TU.AmTr_v1.0_scaffold00126.57, evm_27.TU.AmTr_v1.0_scaffold00059.1, evm_27.TU.AmTr_v1.0_scaffold00156.23,
evm_27.TU.AmTr_v1.0_scaffold00019.226, evm_27.TU.AmTr_v1.0_scaffold00009.99, evm_27.TU.AmTr_v1.0_scaffold00025.18, evm_27.TU.AmTr_v1.0_scaffold00035.40, evm_27.TU.AmTr_v1.0_scaffold00079.55, evm_27.TU.AmTr_v1.0_scaffold00107.46, evm_27.TU.AmTr_v1.0_scaffold00040.159, evm_27.TU.AmTr_v1.0_scaffold00090.7, evm_27.TU.AmTr_v1.0_scaffold00217.5, evm_27.TU.AmTr_v1.0_scaffold00039.68, evm_27.TU.AmTr_v1.0_scaffold00024.145, evm_27.TU.AmTr_v1.0_scaffold00065.9, evm_27.TU.AmTr_v1.0_scaffold00022.182, evm_27.TU.AmTr_v1.0_scaffold00105.13, evm_27.TU.AmTr_v1.0_scaffold00121.18, evm_27.TU.AmTr_v1.0_scaffold00051.83, evm_27.TU.AmTr_v1.0_scaffold00048.63, evm_27.TU.AmTr_v1.0_scaffold00060.102, evm_27.TU.AmTr_v1.0_scaffold00002.54, evm_27.TU.AmTr_v1.0_scaffold00180.31, evm_27.TU.AmTr_v1.0_scaffold00029.434, evm_27.TU.AmTr_v1.0_scaffold00080.44, evm_27.TU.AmTr_v1.0_scaffold00030.127, evm_27.TU.AmTr_v1.0_scaffold00021.174
